Apoptotic DNA Fragmentation and Tissue Homeostasis (SMP0108234, PW109276)

Organism: Rattus norvegicus
Category: Protein Pathway / Gene Regulatory; Apoptosis Signaling; Transport/Degradation; Cellular Response
Propagated by homology from SMP0063772

Summary:
Apoptotic endonucleases degrade chromosomal DNA during programmed cell death. ICAD and CAD exist in the nucleus in normal cells and is a major endonuclease in apoptosis. Its activation is normally caspase dependent. EndoG resides in mitochondria in normal cells and travels to the nucleus, where it fragments chromosomal DNA upon activation of apoptosis. Once released from the mitochondrial intermembrane space, EndoG activity is caspase independent.

Reactions:
1. Transport: Endonuclease G (Endog) [Cytoplasm] => Endonuclease G (Endog) [Nucleus]
2. Transport: Endonuclease G (Endog) [Mitochondrion] => Endonuclease G (Endog) [Cytoplasm]
3. ICAD (Rattus norvegicus)_CAD protein (Rattus norvegicus) (Cps1) => DNA fragmentation factor subunit alpha; in Cytoplasm

Regulation:
Caspase-3 (Casp3) activates (+) [ICAD:CAD protein]
Granzyme B activates (+) [ICAD:CAD protein]
Caspase-7 activates (+) [ICAD:CAD protein]
[ICAD:CAD protein] activates (+) CAD-Topo II-HMG 1-HMG 2-H1 (Top2a, Cps1, Hmgb1, Hmgb2)

Proteins:
Endonuclease G (Endog, Q3V5X8); DNA topoisomerase 2-alpha (Top2a, P41516); Carbamoyl-phosphate synthase [ammonia], mitochondrial (Cps1, P07756); High mobility group protein B2 (Hmgb2, Q5FVP0); DNA fragmentation factor subunit alpha; Caspase-3 (Casp3, Q62993); High mobility group protein B1 (Hmgb1, Q548R9)

References:
PMID 15057822, PMID 22673903, PMID 2991241, PMID 3038878, PMID 19754428, PMID 15632090, PMID 16407272, PMID 8390253, PMID 20554522, PMID 16962095, PMID 3684582, PMID 1885601